Organism: Oceanithermus profundus DSM 14977. Proteins placed by automatic annotation (unreviewed entries).

Sub-pathway: L-homoserine from L-aspartate
Step 1 of 3: aspartate kinase (EC 2.7.2.4). Genes: Ocepr_1316 (E4U8U3)
  L-aspartate + ATP = 4-phospho-L-aspartate + ADP [RHEA:23776]
Step 2 of 3: aspartate-semialdehyde dehydrogenase (EC 1.2.1.11). Genes: asd (Ocepr_1018, E4U7M6)
  L-aspartate 4-semialdehyde + phosphate + NADP(+) = 4-phospho-L-aspartate + NADPH + H(+) [RHEA:24284]

Sub-pathway: L-methionine from L-homocysteine (MetH route)
Step 1 of 1: methionine synthase (EC 2.1.1.13). Genes: Ocepr_1445 (E4U971)
  (6S)-5-methyl-5,6,7,8-tetrahydrofolate + L-homocysteine = (6S)-5,6,7,8-tetrahydrofolate + L-methionine [RHEA:11172]

Sub-pathway: O-acetyl-L-homoserine from L-homoserine
Step 1 of 1: homoserine O-acetyltransferase (EC 2.3.1.31). Genes: metXA (Ocepr_0821, E4U863)
  L-homoserine + acetyl-CoA = O-acetyl-L-homoserine + CoA [RHEA:13701]

Not placed at a step:
Other members. Genes: Ocepr_1317 (E4U8U4)

Pathway: L-methionine biosynthesis via de novo pathway (amino-acid biosynthesis) in Oceanithermus profundus DSM 14977.
